A KEGG organism pathway
Organism: Enterococcus raffinosus (Prokaryotes > Bacteria > Bacilli > Enterococcus)
Genes are placed on KEGG's reference pathway by orthology. The organism may not use every step.

## Reaction sequence 1
Step 1: Acetyl-CoA <=> Acetyl phosphate. Acetyl-CoA + Orthophosphate <=> CoA + Acetyl phosphate (R00230, EC 2.3.1.8). Catalysed by phosphate acetyltransferase: pta (J9537_05490).
Step 2: Acetyl phosphate <=> Acetate. ATP + Acetate <=> ADP + Acetyl phosphate (R00315, EC 2.7.2.1). Catalysed by acetate kinase: J9537_04765.

## Reaction sequence 2 (genes listed for only part of it)
Step 1: Acetyl-CoA => Pyruvate. 2 Reduced ferredoxin + Acetyl-CoA + CO2 + 2 H+ <=> 2 Oxidized ferredoxin + Pyruvate + CoA (R01196, EC 1.2.7.1). Catalysed by pyruvate-ferredoxin/flavodoxin oxidoreductase: nifJ (J9537_08000), nifJ (J9537_08540). Alternatively: Pyruvate + CoA + Oxidized flavodoxin <=> Acetyl-CoA + CO2 + Reduced flavodoxin (R10866, EC 1.2.8.1). Catalysed by pyruvate-ferredoxin/flavodoxin oxidoreductase: nifJ.
Step 2: Pyruvate => Phosphoenolpyruvate. ATP + Pyruvate + Orthophosphate <=> AMP + Phosphoenolpyruvate + Diphosphate (R00206, EC 2.7.9.1). Catalysed by pyruvate, orthophosphate dikinase: J9537_19330.
Step 3: Phosphoenolpyruvate => Oxaloacetate. Reaction R00345. No gene is listed for this step.
Alternative to steps 2-3: Pyruvate => Oxaloacetate. ATP + Pyruvate + HCO3- <=> ADP + Orthophosphate + Oxaloacetate (R00344, EC 6.4.1.1). Catalysed by pyruvate carboxylase: J9537_08075.
Step 4: Oxaloacetate => (S)-Malate. Reaction R00342. No gene is listed for this step.
Step 5: (S)-Malate <=> Fumarate. (S)-Malate <=> Fumarate + H2O (R01082, EC 4.2.1.2). Catalysed by fumarate hydratase, class II: fumC (J9537_12605).
Step 6: Fumarate <=> Succinate. Reaction R02164 or R00402. No gene is listed for this step.
Step 7: Succinate => Succinyl-CoA. Reaction R00405. No gene is listed for this step.
Step 8: Succinyl-CoA => 2-Oxoglutarate. Reaction R01197. No gene is listed for this step.
Step 9: 2-Oxoglutarate => Isocitrate. Isocitrate + NADP+ <=> 2-Oxoglutarate + CO2 + NADPH + H+ (R00267, EC 1.1.1.42). Catalysed by isocitrate dehydrogenase: icd (J9537_09100).
Step 10: Isocitrate => cis-Aconitate. Isocitrate <=> cis-Aconitate + H2O (R01900, EC 4.2.1.3). Catalysed by aconitate hydratase: acnA (J9537_09095).
Step 11: cis-Aconitate => Citrate. Citrate <=> cis-Aconitate + H2O (R01325, EC 4.2.1.3). Catalysed by aconitate hydratase: acnA.
Step 12: Citrate => (3S)-Citryl-CoA. Reaction R01322. No gene is listed for this step.
Step 13: (3S)-Citryl-CoA => Oxaloacetate + Acetyl-CoA. Reaction R00354. No gene is listed for this step.

## Further reactions
Acetyl-CoA => Malonyl-CoA. ATP + Acetyl-CoA + HCO3- <=> ADP + Orthophosphate + Malonyl-CoA (R00742, EC 6.4.1.2). Catalysed by acetyl-CoA carboxylase, biotin carboxylase subunit: J9537_09805; acetyl-CoA carboxylase carboxyl transferase subunit alpha: J9537_09795; acetyl-CoA carboxylase carboxyl transferase subunit beta: J9537_09800; acetyl-CoA carboxylase biotin carboxyl carrier protein: accB (J9537_09815).
Formate + Tetrahydrofolate => 10-Formyltetrahydrofolate. Tetrahydrofolate + Formate + ATP <=> ADP + Orthophosphate + 10-Formyltetrahydrofolate (R00943, EC 6.3.4.3). Catalysed by formate--tetrahydrofolate ligase: J9537_07575.
10-Formyltetrahydrofolate => 5,10-Methenyltetrahydrofolate. 5,10-Methenyltetrahydrofolate + H2O <=> 10-Formyltetrahydrofolate + H+ (R01655, EC 3.5.4.9). Catalysed by methylenetetrahydrofolate dehydrogenase (NADP+) / methenyltetrahydrofolate cyclohydrolase: J9537_10365.
5,10-Methenyltetrahydrofolate => 5,10-Methylenetetrahydrofolate. 5,10-Methylenetetrahydrofolate + NADP+ <=> 5,10-Methenyltetrahydrofolate + NADPH (R01220, EC 1.5.1.5). Catalysed by methylenetetrahydrofolate dehydrogenase (NADP+) / methenyltetrahydrofolate cyclohydrolase: J9537_10365.
5,10-Methylenetetrahydrofolate => 5-Methyltetrahydrofolate. 5-Methyltetrahydrofolate + NAD+ <=> 5,10-Methylenetetrahydrofolate + NADH + H+ (R07168, EC 1.5.1.54). Catalysed by methylenetetrahydrofolate reductase (NADH): metF (J9537_15310).

This pathway is Carbon fixation pathways in prokaryotes - Enterococcus raffinosus.
KEGG pathway eraf00720
Class: Metabolism > Energy metabolism

## Modules complete in this genome
Phosphate acetyltransferase-acetate kinase pathway, acetyl-CoA => acetate (M00579)
